# Oxidative phosphorylation - Mannheimia sp. USDA-ARS-USMARC-1261
KEGG pathway mvr00190
Organism: Mannheimia sp. USDA-ARS-USMARC-1261 (Prokaryotes > Bacteria > other Gammaproteobacteria > Mannheimia)
Genes are placed on KEGG's reference pathway by orthology. The organism may not use every step.
Class: Metabolism > Energy metabolism

Reactions
  Succinate + Quinone => Fumarate + Hydroquinone. Quinone + Succinate <=> Hydroquinone + Fumarate (R02164, EC 1.3.5.1). Catalysed by succinate dehydrogenase flavoprotein subunit: X781_22820; succinate dehydrogenase iron-sulfur subunit: X781_22810; succinate dehydrogenase subunit C: X781_22800; succinate dehydrogenase subunit D: X781_22790.

Other genes on the map
  X781_6500: NADH dehydrogenase [K03885; EC 1.6.5.9]
  X781_16050: Cytochrome d ubiquinol oxidase subunit 1 [K00425; EC 7.1.1.7]
  X781_16040: Cytochrome d ubiquinol oxidase, subunit II [K00426; EC 7.1.1.7]
  X781_23430: ATP synthase subunit alpha [K02111; EC 7.1.2.2, 7.2.2.1]
  X781_23410: ATP synthase subunit beta [K02112; EC 7.1.2.2, 7.2.2.1]
  X781_23420: ATP synthase gamma chain [K02115]
  X781_23440: ATP synthase subunit delta [K02113]
  X781_23400: ATP synthase epsilon chain [K02114]
  X781_23470: F0F1-type ATP synthase, alpha subunit [K02108]
  X781_23450: ATP synthase subunit b [K02109]
  X781_23460: ATP synthase subunit c [K02110]
  X781_2310: Inorganic pyrophosphatase [K01507; EC 3.6.1.1]

Modules complete in this genome
  Fumarate reductase, prokaryotes (M00150)
  F-type ATPase, prokaryotes and chloroplasts (M00157)
